Tricarboxylic acid cycle in Streptomyces taklimakanensis

Class: Carbohydrate metabolism. Proteins placed by automatic annotation (unreviewed entries).

Sub-pathway: isocitrate from oxaloacetate
Step 1 of 2: citrate synthase (unknown stereospecificity) (EC 2.3.3.16); citrate (Si)-synthase (EC 2.3.3.1). Genes: F0L17_08305 (A0A6G2BAN1)
  oxaloacetate + acetyl-CoA + H2O = citrate + CoA + H(+) [RHEA:16845]
Step 2 of 2: aconitate hydratase (EC 4.2.1.3). Genes: acnA (F0L17_20610, A0A6G2BHB9)
  citrate = D-threo-isocitrate [RHEA:10336]

Sub-pathway: succinyl-CoA from 2-oxoglutarate (dehydrogenase route)
Step 1 of 1: dihydrolipoyllysine-residue succinyltransferase (EC 2.3.1.61); oxoglutarate dehydrogenase (succinyl-transferring) (EC 1.2.4.2); 2-hydroxy-3-oxoadipate synthase (EC 2.2.1.5); 2-oxoglutarate decarboxylase (EC 4.1.1.71). Genes: F0L17_17940 (A0A6G2BFI4)
  N(6)-[(R)-dihydrolipoyl]-L-lysyl-[protein] + succinyl-CoA = N(6)-[(R)-S(8)-succinyldihydrolipoyl]-L-lysyl-[protein] + CoA [RHEA:15213]
  N(6)-[(R)-lipoyl]-L-lysyl-[protein] + 2-oxoglutarate + H(+) = N(6)-[(R)-S(8)-succinyldihydrolipoyl]-L-lysyl-[protein] + CO2 [RHEA:12188]
  glyoxylate + 2-oxoglutarate + H(+) = 2-hydroxy-3-oxoadipate + CO2 [RHEA:14341]
  2-oxoglutarate + H(+) = succinate semialdehyde + CO2 [RHEA:10524]

Sub-pathway: succinate from succinyl-CoA (ligase route)
Step 1 of 1: succinate--CoA ligase (ADP-forming) (EC 6.2.1.5); succinate--CoA ligase (GDP-forming) (EC 6.2.1.4). Genes: sucD (F0L17_16380, A0A6G2BEE8), sucC (F0L17_16375, A0A6G2BEU6)
  succinate + ATP + CoA = succinyl-CoA + ADP + phosphate [RHEA:17661]
  GTP + succinate + CoA = succinyl-CoA + GDP + phosphate [RHEA:22120]

Sub-pathway: fumarate from succinate (eukaryal route)
Step 1 of 1: succinate dehydrogenase (EC 1.3.5.1). Genes: F0L17_16535 (A0A6G2BEH8)
  a quinone + succinate = fumarate + a quinol [RHEA:40523]

Sub-pathway: (S)-malate from fumarate
Step 1 of 1: fumarate hydratase (EC 4.2.1.2). Genes: fumC (F0L17_17125, A0A6G2BF27)
  (S)-malate = fumarate + H2O [RHEA:12460]

Not placed at a step:
Other members. Genes: F0L17_10475 (A0A6G2BBV6)
